One subsystem of EMBL GEMs Thioploca ingrica, a genome-scale metabolic model of Thioploca ingrica: 3 reactions and 2 genes.
The model file names no subsystems; reactions are grouped by the subsystem or pathway that their identifiers have in BiGG, VMH, KEGG or MetaCyc, so a group may be only a fragment of its pathway.

reaction | equation | compartment | EC | gene rule | PMID
HSDx | L-Homoserine + NAD+ <-> L-Aspartate 4-semialdehyde + H+ + NADH | cytosol | 1.1.1.3 | WP_045477439.1 | -
L-allo-Threonine Aldolase | L-Allo-threonine -> Acetaldehyde + Glycine | cytosol | 4.1.2.5 | WP_045472664.1 | -
Threonine aldolase | L-Threonine -> Acetaldehyde + Glycine | cytosol | 4.1.2.5 | WP_045472664.1 | -

Subsystem: Glycine, serine, alanine, and threonine metabolism